DTTP biosynthesis in Roseospira navarrensis

Class: Pyrimidine metabolism. Proteins placed by automatic annotation (unreviewed entries).

Member: thymidylate synthase (FAD) (EC 2.1.1.148). Genes: thyX (GHC57_05655, A0A7X1ZEA3)
  dUMP + (6R)-5,10-methylene-5,6,7,8-tetrahydrofolate + NADPH + H(+) = dTMP + (6S)-5,6,7,8-tetrahydrofolate + NADP(+) [RHEA:29043]
